Pyruvate fermentation to lactate in Acanthisitta chloris

Class: Fermentation. Proteins placed by automatic annotation (unreviewed entries).

Sub-pathway: (S)-lactate from pyruvate
Step 1 of 1: L-lactate dehydrogenase (EC 1.1.1.27). Genes: N310_01156 (A0A091N0B3), N310_02463 (A0A091N9W1)
  (S)-lactate + NAD(+) = pyruvate + NADH + H(+) [RHEA:23444]
